One subsystem of AGORA2 Clostridium leptum DSM 753, a genome-scale metabolic model of Clostridium leptum DSM 753, version 2.01: 6 reactions and 5 genes.

reaction | equation | compartment | EC | gene rule | PMID
Oxaloacetate Decarboxylase | H+ + Oxaloacetate -> CO2 + Pyruvate | cytosol | 1.1.1.38, 1.1.1.40, 4.1.1.-, 4.1.1.3 | 428125.8.peg.2025 or 428125.8.peg.2921 | -
Propanoate:CoA ligase (AMP-forming) irreversible | ATP + H+ + Propionate -> Propinol adenylate + Diphosphate | cytosol | - | 428125.8.peg.403 | -
Propinol Adenylate:Coa Ligase (AMP-Forming) Ec:6.2.1.17 Ec:6.2.1.1 | Propinol adenylate + CoA <-> AMP + H+ + Propanoyl-CoA | cytosol | 6.2.1.17 | 428125.8.peg.403 | -
ATP:(R)-Glycerate 3-Phosphotransferase Ec:2.7.1.31 | ATP + D-glycerate -> 3-Phospho-D-glycerate + ADP + H+ | cytosol | 2.7.1.31 | 428125.8.peg.556 | -
Isocitrate:NADP+ Oxidoreductase (Decarboxylating) Ec:1.1.1.42 | Isocitrate + NADP+ <-> oxalatosuccinate(3-) + H+ + NADPH | cytosol | 1.1.1.42 | 428125.8.peg.2286 | -
Oxalosuccinate:NADP+ Oxidoreductase (Decarboxylating) Ec:1.1.1.42 | oxalatosuccinate(3-) + H+ -> 2-Oxoglutarate + CO2 | cytosol | 1.1.1.42 | 428125.8.peg.2286 | -

Genes: 428125.8.peg.2025, 428125.8.peg.2921, 428125.8.peg.2286, 428125.8.peg.403, 428125.8.peg.556

Subsystem: Unassigned